Sulfur metabolism in Haemophilus parahaemolyticus HK385
Subsystem of AGORA2 Haemophilus parahaemolyticus HK385, a genome-scale metabolic model of Haemophilus parahaemolyticus HK385, version 2.01. It holds 3 reactions and 3 genes.
Reactions are grouped by the subsystem they have in other AGORA2 strains.

1. sulfite reductase (NADPH2) (SULR), EC 1.8.2.2
   3 Water + Hydrogen sulfide + 3 Nicotinamide adenine dinucleotide phosphate <-> 5 proton + 3 Nicotinamide adenine dinucleotide phosphate - reduced + Sulfite  (cytoplasm)
   Genes: unknown gene and HMPREF1050_RS07850

2. Thiosulfate Sulfurtransferase (THSFST), EC 2.8.1.1
   hydrogen cyanide + thiosulfate(2-) <-> proton + Sulfite + thiocyanate  (cytoplasm)
   Genes: HMPREF1050_RS02450

3. Thioredoxin reductase (EC 1.8.1.9) (TRDRr)
   proton + Nicotinamide adenine dinucleotide phosphate - reduced + Oxidized thioredoxin <-> Nicotinamide adenine dinucleotide phosphate + Reduced thioredoxin  (cytoplasm)
   Genes: HMPREF1050_RS02440